One subsystem of Amanita_muscaria_koide_bx008_gca_000827485.Amanita_muscaria_Koide_BX008_v1.0 (zoey-rw/soil_microbe_GEMs), a genome-scale metabolic model of Amanita muscaria Koide BX008: 7 reactions and 6 genes.
The model file names no subsystems; reactions are grouped by the subsystem or pathway that their identifiers have in BiGG, VMH, KEGG or MetaCyc, so a group may be only a fragment of its pathway.

reaction | equation | compartment | EC | gene rule | PMID
GTP 7.8-8.9-dihydrolase (diphosphate-forming) (3.5.4.25) | GTP(4-) + 3 H2O -> 2,5-diamino-4-hydroxy-6-(5-phosphonatoribosylamino)pyrimidine + formate + 2 H+ + diphosphate(3-) | cytosol | 3.5.4.25 | KIL70235 | -
2,5-diamino-6-(5-phospho-D-ribitylamino)pyrimidin-4(3H)-one:NADP+ 1'-oxidoreductase (1.1.1.302) | 2,5-diamino-4-hydroxy-6-(5-phosphonatoribosylamino)pyrimidine + H+ + NADPH(4-) -> 2,5-diamino-6-(1-D-ribitylamino)pyrimidin-4(3H)-one 5'-phosphate(2-) + NADP(3-) | cytosol | 1.1.1.302 | KIL71498 | -
2.5-diamino-6-(5-phospho-D-ribitylamino)pyrimidin-4(3H)-one:NAD+ 1'-oxidoreductase (1.1.1.302) | 2,5-diamino-4-hydroxy-6-(5-phosphonatoribosylamino)pyrimidine + H+ + NADH(2-) -> 2,5-diamino-6-(1-D-ribitylamino)pyrimidin-4(3H)-one 5'-phosphate(2-) + NAD(1-) | cytosol | 1.1.1.302 | KIL71498 | -
D-ribulose 5-phosphate formate-lyase (L-3.4-dihydroxybutan-2-one 4-phosphate-forming) (4.1.99.12) | D-ribulose 5-phosphate -> (2S)-2-hydroxy-3-oxobutyl phosphate(2-) + formate + H+ | cytosol | 4.1.99.12 | KIL69437 | -
5-amino-6-(D-ribitylamino)uracil butanedionetransferase (2.5.1.78) | 5-amino-6-(D-ribitylamino)uracil + (2S)-2-hydroxy-3-oxobutyl phosphate(2-) <-> 6,7-dimethyl-8-(1-D-ribityl)lumazine(1-) + 2 H2O + H+ + phosphate | cytosol | 2.5.1.78 | KIL69972 | -
6.7-Dimethyl-8-(1-D-ribityl)lumazine:6.7-dimethyl-8-(1-D-ribityl)lumazine 2.3-butanediyltransferase (2.5.1.9) | 2 6,7-dimethyl-8-(1-D-ribityl)lumazine(1-) + H+ -> 5-amino-6-(D-ribitylamino)uracil + riboflavin(1-) | cytosol | 2.5.1.9 | KIL71529 | -
riboflavin-5-phosphate phosphohydrolase (3.1.3.2) | FMN(3-) + H2O -> phosphate + riboflavin(1-) | extracellular | 3.1.3.2, 3.1.3.102 | KIL63494 | -

Genes: KIL71498, KIL69972, KIL71529, KIL70235, KIL69437, KIL63494

Subsystem: Riboflavin metabolism